Organism: Lachnellula cervina. Proteins placed by automatic annotation (unreviewed entries).

Other members. Genes: LCER1_G004053 (A0A7D8UTM2), SLD (LCER1_G000089, A0A7D8UW18)

Pathway: sphingolipid metabolism (lipid metabolism) in Lachnellula cervina.
